Glutamine biosynthesis in Costertonia aggregata KCCM 42265

Genome GCF_013402795.1 (Bacteroidota); 6 of 6 orthologous groups present.

- GdhA, Glutamate dehydrogenase (COG0334; EC 1.4.1.2;EC 1.4.1.4): HYG79_RS09385 (WP_179241837.1, 447 aa), HYG79_RS11535 (WP_179242236.1, 410 aa)
  L-glutamate + NAD(+) + H2O = 2-oxoglutarate + NH4(+) + NADH + H(+); L-glutamate + NADP(+) + H2O = 2-oxoglutarate + NH4(+) + NADPH + H(+)
- GlnA, Glutamine synthetase (COG0174; EC 6.3.1.2): HYG79_RS13030 (WP_179242510.1, 338 aa)
  L-glutamate + NH4(+) + ATP = L-glutamine + ADP + phosphate + H(+)
- GltB1, Glutamate synthase domain 1 (COG0067; EC 1.4.1.13): HYG79_RS11525 (WP_179242234.1, 1502 aa)
  2 L-glutamate + NADP(+) = L-glutamine + 2-oxoglutarate + NADPH + H(+)
- GltB2, Glutamate synthase domain 2 (COG0069; EC 1.4.1.13): HYG79_RS11525 (WP_179242234.1, 1502 aa), HYG79_RS16450 (WP_179243155.1, 521 aa)
  2 L-glutamate + NADP(+) = L-glutamine + 2-oxoglutarate + NADPH + H(+)
- GltB3, Glutamate synthase domain 3 (COG0070; EC 1.4.1.13): HYG79_RS11525 (WP_179242234.1, 1502 aa)
  2 L-glutamate + NADP(+) = L-glutamine + 2-oxoglutarate + NADPH + H(+)
- GltD, NADPH-dependent glutamate synthase small chain (COG0493; EC 1.4.1.13): HYG79_RS11520 (WP_179242233.1, 488 aa)
  2 L-glutamate + NADP(+) = L-glutamine + 2-oxoglutarate + NADPH + H(+)
